CTP biosynthesis via de novo pathway in Trebonia kvetii

Class: Pyrimidine metabolism. Proteins placed by automatic annotation (unreviewed entries).

Sub-pathway: UDP from UMP (UMPK route)
Step 1 of 1: UMP kinase (EC 2.7.4.22). Genes: pyrH (EAS64_16745, A0A6P2C0J7)
  UMP + ATP = UDP + ADP [RHEA:24400]

Sub-pathway: CTP from UDP
Step 2 of 2: CTP synthase (glutamine hydrolyzing) (EC 6.3.4.2). Genes: EAS64_40970 (A0A6P2BM57)
  UTP + L-glutamine + ATP + H2O = CTP + L-glutamate + ADP + phosphate + 2 H(+) [RHEA:26426]
Step 2 of 2: CTP synthase (glutamine hydrolyzing) (EC 6.3.4.2). Genes: pyrG (EAS64_22745, A0A6P2BXQ2)
  UTP + L-glutamine + ATP + H2O = CTP + L-glutamate + ADP + phosphate + 2 H(+) [RHEA:26426]
  L-glutamine + H2O = L-glutamate + NH4(+) [RHEA:15889]
  UTP + NH4(+) + ATP = CTP + ADP + phosphate + 2 H(+) [RHEA:16597]
